Dimethylallyl diphosphate biosynthesis in Candidimonas nitroreducens

Class: Isoprenoid biosynthesis. Proteins placed by automatic annotation (unreviewed entries).

Sub-pathway: dimethylallyl diphosphate from (2E)-4-hydroxy-3-methylbutenyl diphosphate
Step 1 of 1: 4-hydroxy-3-methylbut-2-enyl diphosphate reductase (EC 1.17.7.4). Genes: ispH (CEY11_16060, A0A225MCZ3)
  isopentenyl diphosphate + 2 oxidized [2Fe-2S]-[ferredoxin] + H2O = (2E)-4-hydroxy-3-methylbut-2-enyl diphosphate + 2 reduced [2Fe-2S]-[ferredoxin] + 2 H(+) [RHEA:24488]
  dimethylallyl diphosphate + 2 oxidized [2Fe-2S]-[ferredoxin] + H2O = (2E)-4-hydroxy-3-methylbut-2-enyl diphosphate + 2 reduced [2Fe-2S]-[ferredoxin] + 2 H(+) [RHEA:24825]
